Homologous recombination - Ammonifex degensii
KEGG pathway adg03440
Organism: Ammonifex degensii (Prokaryotes > Bacteria > Clostridia > Ammonifex)
Genes are placed on KEGG's reference pathway by orthology. The organism may not use every step.
Class: Genetic Information Processing > Replication and repair

Genes
- Adeg_0378: single-stranded-DNA-specific exonuclease RecJ [K07462; EC 3.1.-.-]
- Adeg_0688: single-strand binding protein [K03111]
- Adeg_2137: single-strand binding protein [K03111]
- Adeg_0003: DNA replication and repair protein RecF [K03629]
- Adeg_1735: DNA repair protein RecO [K03584]
- Adeg_2128: recombination protein RecR [K06187]
- Adeg_0628: recA protein [K03553]
- Adeg_1024: DNA polymerase I [K02335; EC 2.7.7.7]
- Adeg_1631: Holliday junction DNA helicase RuvA [K03550]
- Adeg_1630: Holliday junction DNA helicase RuvB [K03551; EC 5.6.2.4]
- Adeg_1632: crossover junction endodeoxyribonuclease RuvC [K01159; EC 3.1.21.10]
- Adeg_0126: ATP-dependent DNA helicase RecG [K03655; EC 5.6.2.4]
- Adeg_0434: DNA polymerase III, alpha subunit [K02337; EC 2.7.7.7]
- Adeg_0002: DNA polymerase III, beta subunit [K02338; EC 2.7.7.7]
- Adeg_0689: DNA polymerase III, beta subunit [K02338; EC 2.7.7.7]
- Adeg_2130: DNA polymerase III, subunits gamma and tau [K02343; EC 2.7.7.7]
- Adeg_1577: DNA polymerase III, delta subunit [K02340; EC 2.7.7.7]
- Adeg_2119: DNA polymerase III, delta prime subunit [K02341; EC 2.7.7.7]
- Adeg_1848: DNA-directed DNA polymerase [K02342; EC 2.7.7.7]
- Adeg_0856: primosomal protein N' [K04066; EC 5.6.2.4]
